Organism: Lotus japonicus
Source: MapMan bin assignment (PLAZA 5.0)

Genes assigned to this bin (2):
- Lj4g0014549
- Lj6g0005625

MapMan bin: Protein homeostasis > ubiquitin-proteasome system > ubiquitin-fold protein conjugation > Cullin-based ubiquitylation complexes > CUL3-BTB E3 ubiquitin ligase complexes > BTB/POZ substrate adaptor activities > substate adaptor (NPH3)
Identifier: 19.2.2.8.2.2.1
Parent bin: Protein homeostasis > ubiquitin-proteasome system > ubiquitin-fold protein conjugation > Cullin-based ubiquitylation complexes > CUL3-BTB E3 ubiquitin ligase complexes > BTB/POZ substrate adaptor activities
